A KEGG organism pathway
Organism: Osmia bicornis bicornis (red mason bee) (Eukaryotes > Animals > Insects > Hymenoptera)
Genes are placed on KEGG's reference pathway by orthology. The organism may not use every step.

Reaction sequence 1 (genes listed for only part of it):
Step 1: (6Z,9Z,12Z,15Z,18Z,21Z)-Tetracosahexaenoyl-CoA => (2E,6Z,9Z,12Z,15Z,18Z,21Z)-Tetracosaheptaenoyl-CoA. Reaction R07934. No gene is listed for this step.
Step 2: (2E,6Z,9Z,12Z,15Z,18Z,21Z)-Tetracosaheptaenoyl-CoA => (3R,6Z,9Z,12Z,15Z,18Z,21Z)-3-Hydroxytetracosahexaenoyl-CoA. (3R,6Z,9Z,12Z,15Z,18Z,21Z)-3-Hydroxytetracosahexaenoyl-CoA <=> (2E,6Z,9Z,12Z,15Z,18Z,21Z)-Tetracosaheptaenoyl-CoA + H2O (R07935, EC 4.2.1.119). Catalysed by (3R)-3-hydroxyacyl-CoA dehydrogenase / 3a,7a,12a-trihydroxy-5b-cholest-24-enoyl-CoA hydratase / enoyl-CoA hydratase 2: Mfe2 (114872784).
Step 3: (3R,6Z,9Z,12Z,15Z,18Z,21Z)-3-Hydroxytetracosahexaenoyl-CoA => (6Z,9Z,12Z,15Z,18Z,21Z)-3-Oxotetracosahexaenoyl-CoA. (3R,6Z,9Z,12Z,15Z,18Z,21Z)-3-Hydroxytetracosahexaenoyl-CoA + NAD+ <=> (6Z,9Z,12Z,15Z,18Z,21Z)-3-Oxotetracosahexaenoyl-CoA + NADH + H+ (R07936, EC 1.1.1.-). Catalysed by (3R)-3-hydroxyacyl-CoA dehydrogenase / 3a,7a,12a-trihydroxy-5b-cholest-24-enoyl-CoA hydratase / enoyl-CoA hydratase 2: Mfe2.
Step 4: (6Z,9Z,12Z,15Z,18Z,21Z)-3-Oxotetracosahexaenoyl-CoA => (4Z,7Z,10Z,13Z,16Z,19Z)-Docosahexaenoyl-CoA. (4Z,7Z,10Z,13Z,16Z,19Z)-Docosahexaenoyl-CoA + Acetyl-CoA <=> CoA + (6Z,9Z,12Z,15Z,18Z,21Z)-3-Oxotetracosahexaenoyl-CoA (R07937, EC 2.3.1.176). Catalysed by sterol carrier protein 2: ScpX (114870987).
Step 5: New starting compound: (6Z,9Z,12Z,15Z,18Z)-Tetracosapentaenoyl-CoA => (2E,6Z,9Z,12Z,15Z,18Z)-Tetracosahexaenoyl-CoA. Reaction R07950. No gene is listed for this step.
Step 6: (2E,6Z,9Z,12Z,15Z,18Z)-Tetracosahexaenoyl-CoA => (3R,6Z,9Z,12Z,15Z,18Z)-3-Hydroxytetracosapentaenoyl-CoA. (3R,6Z,9Z,12Z,15Z,18Z)-3-Hydroxytetracosapentaenoyl-CoA <=> (2E,6Z,9Z,12Z,15Z,18Z)-Tetracosahexaenoyl-CoA + H2O (R07951, EC 4.2.1.119). Catalysed by (3R)-3-hydroxyacyl-CoA dehydrogenase / 3a,7a,12a-trihydroxy-5b-cholest-24-enoyl-CoA hydratase / enoyl-CoA hydratase 2: Mfe2.
Step 7: (3R,6Z,9Z,12Z,15Z,18Z)-3-Hydroxytetracosapentaenoyl-CoA => (6Z,9Z,12Z,15Z,18Z)-3-Oxotetracosapentaenoyl-CoA. (3R,6Z,9Z,12Z,15Z,18Z)-3-Hydroxytetracosapentaenoyl-CoA + NAD+ <=> (6Z,9Z,12Z,15Z,18Z)-3-Oxotetracosapentaenoyl-CoA + NADH + H+ (R07952, EC 1.1.1.-). Catalysed by (3R)-3-hydroxyacyl-CoA dehydrogenase / 3a,7a,12a-trihydroxy-5b-cholest-24-enoyl-CoA hydratase / enoyl-CoA hydratase 2: Mfe2.
Step 8: (6Z,9Z,12Z,15Z,18Z)-3-Oxotetracosapentaenoyl-CoA => (4Z,7Z,10Z,13Z,16Z)-Docosapentaenoyl-CoA. (4Z,7Z,10Z,13Z,16Z)-Docosapentaenoyl-CoA + Acetyl-CoA <=> CoA + (6Z,9Z,12Z,15Z,18Z)-3-Oxotetracosapentaenoyl-CoA (R07953, EC 2.3.1.176). Catalysed by sterol carrier protein 2: ScpX.

Further reactions:
* Palmitoyl-CoA => 3-Oxostearoyl-CoA + CO2 + CoA. Malonyl-CoA + Palmitoyl-CoA <=> 3-Oxostearoyl-CoA + CoA + CO2 (R07758, EC 2.3.1.199). Catalysed by elongation of very long chain fatty acids protein 6: Baldspot (114880098).
* 3-Oxostearoyl-CoA + NADPH + H+ => NADP+ + 3-Hydroxyoctadecanoyl-CoA. 3-Oxostearoyl-CoA + NADPH + H+ <=> 3-Hydroxyoctadecanoyl-CoA + NADP+ (R07759, EC 1.1.1.330). Catalysed by 17beta-estradiol 17-dehydrogenase / very-long-chain 3-oxoacyl-CoA reductase: 114875974, 114876115.
* 3-Hydroxyoctadecanoyl-CoA => (2E)-Octadecenoyl-CoA. 3-Hydroxyoctadecanoyl-CoA <=> (2E)-Octadecenoyl-CoA + H2O (R07760, EC 4.2.1.134). Catalysed by very-long-chain (3R)-3-hydroxyacyl-CoA dehydratase: Hacd2 (114873054), Hacd1 (114880368).
* NADPH + H+ + (2E)-Octadecenoyl-CoA => Stearoyl-CoA. (2E)-Octadecenoyl-CoA + NADPH + H+ <=> Stearoyl-CoA + NADP+ (R07761, EC 1.3.1.93). Catalysed by very-long-chain enoyl-CoA reductase: Sc2 (114875737).
* Stearoyl-CoA => Oleoyl-CoA. Stearoyl-CoA + 2 Ferrocytochrome b5 + Oxygen + 2 H+ <=> Oleoyl-CoA + 2 Ferricytochrome b5 + 2 H2O (R02222, EC 1.14.19.1). Catalysed by stearoyl-CoA desaturase (Delta-9 desaturase): 114872516, 114872517, 114878444, 114878742, 114880396.
* Palmitoyl-CoA => Palmitoleoyl-CoA. Palmitoyl-CoA + 2 Ferrocytochrome b5 + Oxygen + 2 H+ <=> Palmitoleoyl-CoA + 2 Ferricytochrome b5 + 2 H2O (R12173, EC 1.14.19.1). Catalysed by stearoyl-CoA desaturase (Delta-9 desaturase): 114872516, 114872517, 114878444, 114878742, 114880396.

Other genes on the map:
* 114874851: elongation of very long chain fatty acids protein 1-like [K10247; EC 2.3.1.199]
* 114874994: elongation of very long chain fatty acids protein AAEL008004-like [K10247; EC 2.3.1.199]
* 114879406: elongation of very long chain fatty acids protein 1-like [K10247; EC 2.3.1.199]
* 114881631: elongation of very long chain fatty acids protein 1-like [K10247; EC 2.3.1.199]
* 114881881: elongation of very long chain fatty acids protein 1-like [K10247; EC 2.3.1.199]
* 114879565: elongation of very long chain fatty acids protein 4-like isoform X1 [K10249; EC 2.3.1.199]
* 114878690: elongation of very long chain fatty acids protein 7-like [K10250; EC 2.3.1.199]
* 114878692: elongation of very long chain fatty acids protein AAEL008004-like [K10250; EC 2.3.1.199]
* 114878693: elongation of very long chain fatty acids protein AAEL008004-like [K10250; EC 2.3.1.199]
* sit (114878694): elongation of very long chain fatty acids protein AAEL008004-like [K10250; EC 2.3.1.199]
* 114878714: elongation of very long chain fatty acids protein AAEL008004-like isoform X1 [K10250; EC 2.3.1.199]
* 114882857: LOW QUALITY PROTEIN: elongation of very long chain fatty acids protein 1-like [K10250; EC 2.3.1.199]
* ACOX1 (114875106): probable peroxisomal acyl-coenzyme
* Acox3 (114876148): peroxisomal acyl-coenzyme

Name of this pathway: Biosynthesis of unsaturated fatty acids - Osmia bicornis bicornis (red mason bee)
KEGG pathway obb01040
Class: Metabolism > Lipid metabolism

Modules complete in this genome:
* Fatty acid elongation in endoplasmic reticulum (M00415)
